Organism: Spirodela polyrhiza
Source: MapMan bin assignment (MapMan store resource 545)

Genes assigned to this bin (3):
- spipo22g0036500
- spipo23g0022300
- spipo2g0021900

MapMan bin: RNA processing > RNA export > TREX/THO ribonucleoparticle (RNP) trafficking complex > mRNA export adaptor activities > mRNA-binding adaptor (ALY/Tho4)
Identifier: 16.3.2.2.1
Parent bin: RNA processing > RNA export > TREX/THO ribonucleoparticle (RNP) trafficking complex > mRNA export adaptor activities
